Organism: Chinchilla lanigera. Proteins placed by automatic annotation (unreviewed entries).

Sub-pathway: GMP from XMP (L-Gln route)
Step 1 of 1: GMP synthase (glutamine-hydrolyzing) (EC 6.3.5.2). Genes: GMPS (A0A8C2V7I7)
  XMP + L-glutamine + ATP + H2O = GMP + L-glutamate + AMP + diphosphate + 2 H(+) [RHEA:11680]

Not placed at a step:
Other members. Genes: GMPS (A0A8C2V9P7)

Pathway: GMP biosynthesis (purine metabolism) in Chinchilla lanigera.
